MapMan bin: Photosynthesis > photophosphorylation > chlororespiration > NADH dehydrogenase-like (NDH) complex > membrane subcomplex M > component NdhE
Species: Setaria italica
Database: MapMan bin assignment (PLAZA 5.0)
Identifier: 1.1.8.1.1.5
Parent bin: Photosynthesis > photophosphorylation > chlororespiration > NADH dehydrogenase-like (NDH) complex > membrane subcomplex M

Genes assigned to this bin (1):
- Seita.8G120700
